Organism: Celeribacter indicus. Proteins placed by automatic annotation (unreviewed entries).

Sub-pathway: 5-phospho-alpha-D-ribose 1-diphosphate from D-ribose 5-phosphate (route I)
Step 1 of 1: ribose-phosphate diphosphokinase (EC 2.7.6.1). Genes: prs (P73_3644, A0A0B5DZD4)
  D-ribose 5-phosphate + ATP = 5-phospho-alpha-D-ribose 1-diphosphate + AMP + H(+) [RHEA:15609]

Sub-pathway: 5-phospho-alpha-D-ribose 1-diphosphate from D-ribose 5-phosphate (route II)
Step 3 of 3: ribose 1,5-bisphosphate phosphokinase (EC 2.7.4.23). Genes: phnN (P73_0816, A0A0B5DXQ9)
  alpha-D-ribose 1,5-bisphosphate + ATP = 5-phospho-alpha-D-ribose 1-diphosphate + ADP [RHEA:20109]

Not placed at a step:
Member: phosphopentomutase (EC 5.4.2.7). Genes: deoB (P73_0886, A0A0B5DXZ8)
  alpha-D-ribose 1-phosphate = D-ribose 5-phosphate [RHEA:18793]
  2-deoxy-alpha-D-ribose 1-phosphate = 2-deoxy-D-ribose 5-phosphate [RHEA:27658]

Pathway: 5-phospho-alpha-D-ribose 1-diphosphate biosynthesis (metabolic intermediate biosynthesis) in Celeribacter indicus.
